One subsystem of EMBL GEMs Kozakia baliensis DSM 14400, a genome-scale metabolic model of Kozakia baliensis DSM 14400: 4 reactions and 5 genes.
The model file names no subsystems; reactions are grouped by the subsystem or pathway that their identifiers have in BiGG, VMH, KEGG or MetaCyc, so a group may be only a fragment of its pathway.

1. Malic enzyme (NAD), EC 1.1.1.39
   L-Malate + NAD+ → CO2 + NADH + Pyruvate  (cytosol)
   Genes: WP_070402301.1

2. Inorganic diphosphatase, EC 3.6.1.1
   H2O + Diphosphate → H+ + 2 Phosphate  (cytosol)
   Genes: WP_070402277.1 or WP_070403060.1 or WP_070403131.1

3. Inorganic triphosphatase, EC 3.6.1.25
   H2O + Inorganic triphosphate → H+ + Phosphate + Diphosphate  (cytosol)
   Genes: WP_070402277.1 or WP_070403131.1

4. Phosphoenolpyruvate carboxylase, EC 4.1.1.31
   CO2 + H2O + Phosphoenolpyruvate → H+ + Oxaloacetate + Phosphate  (cytosol)
   Genes: WP_070403699.1

Genes: WP_070402301.1, WP_070402277.1, WP_070403060.1, WP_070403131.1, WP_070403699.1

Subsystem: Anaplerotic Reactions